MapMan bin: Phytohormone action > strigolactone > perception and signal transduction > receptor protein (D14)
Species: Davidia involucrata
Database: MapMan bin assignment (PLAZA 5.0)
Identifier: 11.9.2.1
Parent bin: Phytohormone action > strigolactone > perception and signal transduction

Genes assigned to this bin (2):
- Dinv39226
- Dinv44957
